Organism: Lactuca sativa
Source: MapMan bin assignment (PLAZA 5.0)

Factor (2):
Lsat_1_v5_gn_2_82680, Lsat_1_v5_gn_5_113860

Factor (3):
Lsat_1_v5_gn_7_53761, Lsat_1_v5_gn_8_93421, Lsat_1_v5_gn_9_76440

Modulator (1):
Lsat_1_v5_gn_5_148361

Modulator (1):
Lsat_1_v5_gn_9_6040

Modulator (5):
Lsat_1_v5_gn_1_120581, Lsat_1_v5_gn_5_51360, Lsat_1_v5_gn_7_20360, Lsat_1_v5_gn_9_3980, Lsat_1_v5_gn_8_4361

H3 reader (5):
Lsat_1_v5_gn_6_1001, Lsat_1_v5_gn_8_62140, Lsat_1_v5_gn_6_840, Lsat_1_v5_gn_6_760, Lsat_1_v5_gn_1_36500

H3 demethylase (4):
Lsat_1_v5_gn_2_128261, Lsat_1_v5_gn_3_56640, Lsat_1_v5_gn_9_7541, Lsat_1_v5_gn_4_14760

MapMan bin: Chromatin organisation > post-translational histone modification > histone lysine methylation > class-I histone methyltransferase activities > PRC2 histone methylation complex > associated protein factors
Identifier: 12.3.3.2.1.2
Parent bin: Chromatin organisation > post-translational histone modification > histone lysine methylation > class-I histone methyltransferase activities > PRC2 histone methylation complex
Child terms with annotated genes: Chromatin organisation > post-translational histone modification > histone lysine methylation > class-I histone methyltransferase activities > PRC2 histone methylation complex > associated protein factors > PRC2-recruiting factor (TRB) (2); Chromatin organisation > post-translational histone modification > histone lysine methylation > class-I histone methyltransferase activities > PRC2 histone methylation complex > associated protein factors > PRC2-VRN-interacting factor (VIN3/VEL) (3); Chromatin organisation > post-translational histone modification > histone lysine methylation > class-I histone methyltransferase activities > PRC2 histone methylation complex > associated protein factors > chromatin-silencing modulator (BLI) (1); Chromatin organisation > post-translational histone modification > histone lysine methylation > class-I histone methyltransferase activities > PRC2 histone methylation complex > associated protein factors > chromatin-silencing modulator (ALP1) (1); Chromatin organisation > post-translational histone modification > histone lysine methylation > class-I histone methyltransferase activities > PRC2 histone methylation complex > associated protein factors > chromatin-silencing modulator (ALP2) (5); Chromatin organisation > post-translational histone modification > histone lysine methylation > class-I histone methyltransferase activities > PRC2 histone methylation complex > associated protein factors > histone H3 methylation reader (PWO) (5); Chromatin organisation > post-translational histone modification > histone lysine methylation > class-I histone methyltransferase activities > PRC2 histone methylation complex > associated protein factors > histone H3 demethylase (ICU11/CP) (4)
